A KEGG organism pathway
Organism: Conchiformibius steedae (Prokaryotes > Bacteria > Betaproteobacteria > Conchiformibius)
Projected from a reference pathway through KEGG orthologs, so not all of it need apply to this organism.
Only part of this genome's gene assignments is listed here.

[Genes]
ligA (H3L98_03195): NAD-dependent DNA ligase LigA [K01972; EC 6.5.1.2]
dnaE (H3L98_03680): DNA polymerase III subunit alpha [K02337; EC 2.7.7.7]
H3L98_00345: DNA polymerase III subunit beta [K02338; EC 2.7.7.7]
H3L98_06825: DNA polymerase III subunit delta [K02340; EC 2.7.7.7]
holB (H3L98_07040): DNA polymerase III subunit delta' [K02341; EC 2.7.7.7]
H3L98_02100: 3'-5' exonuclease [K02342; EC 2.7.7.7]
dnaQ (H3L98_03315): DNA polymerase III subunit epsilon [K02342; EC 2.7.7.7]
H3L98_06465: 3'-5' exonuclease [K02342; EC 2.7.7.7]
dnaX (H3L98_06735): DNA polymerase III subunit gamma/tau [K02343; EC 2.7.7.7]
mutS (H3L98_09295): DNA mismatch repair protein MutS [K03555]
mutL (H3L98_00470): DNA mismatch repair protein MutL [K03572]
H3L98_04855: UvrD-helicase domain-containing protein [K03657; EC 5.6.2.4]
H3L98_10250: DNA adenine methylase [K06223; EC 2.1.1.72]
recJ (H3L98_01025): single-stranded-DNA-specific exonuclease [K07462; EC 3.1.-.-]

This pathway is Mismatch repair - Conchiformibius steedae.
KEGG pathway cste03430
Class: Genetic Information Processing > Replication and repair
